CDP-diacylglycerol biosynthesis in Prauserella flavalba

Class: Phospholipid metabolism. Proteins placed by automatic annotation (unreviewed entries).

Sub-pathway: CDP-diacylglycerol from sn-glycerol 3-phosphate
Step 3 of 3: phosphatidate cytidylyltransferase (EC 2.7.7.41). Genes: BA062_29110 (A0A318LKF4)
  a 1,2-diacyl-sn-glycero-3-phosphate + CTP + H(+) = a CDP-1,2-diacyl-sn-glycerol + diphosphate [RHEA:16229]
